ADCY10
Organism: Homo sapiens
Evidence: text mining, prediction, high-throughput screens or automatic expansion of pathway diagrams; not curated as such by hand
Identifier: Q96PN6
Protein name: Adenylate cyclase type 10

Text-mined or predicted regulation:
1. HNF1B (Hepatocyte nuclear factor 1-beta) induces transcription of ADCY10 [ExTRI; PMID 1363228]
2. Transcription factors without a cited paper, each regulates transcription of ADCY10: CEBPA, CTCF, EGR1, ESR1, ETS1, FOS, FOXA1, GATA2, MITF, STAT1 [PAZAR, DoRothEA confidence D]; HMBOX1 [ARACNe-GTEx, ReMap, DoRothEA confidence C]